AGORA2 Lachnospiraceae nov ERR2221389: Peptide metabolism
Organism: Lachnospiraceae nov ERR2221389
18 reactions and 7 genes.
Reactions are grouped by the subsystem they have in other AGORA2 strains.

1. Hydrolysis of L-alanyl-L-aspartate, EC 3.4.11.23
   L-alanyl-L-aspartate + Water ⇌ L-alanine + L-aspartate  (cytoplasm)
   Genes: ERR2221389.contigs.RAST.CDS.5844 or ERR2221389.contigs.RAST.CDS.3382 or ERR2221389.contigs.RAST.CDS.5100 or ERR2221389.contigs.RAST.CDS.4699 or ERR2221389.contigs.RAST.CDS.627 or ERR2221389.contigs.RAST.CDS.1647 or ERR2221389.contigs.RAST.CDS.3001

2. Hydrolysis of L-alanyl-L-glutamine, EC 3.4.11.23
   L-alanyl-L-glutamine + Water ⇌ L-alanine + L-glutamine  (cytoplasm)
   Genes: ERR2221389.contigs.RAST.CDS.5844 or ERR2221389.contigs.RAST.CDS.3382 or ERR2221389.contigs.RAST.CDS.4699 or ERR2221389.contigs.RAST.CDS.5100 or ERR2221389.contigs.RAST.CDS.627 or ERR2221389.contigs.RAST.CDS.1647 or ERR2221389.contigs.RAST.CDS.3001

3. Hydrolysis of L-alanyl-L-glutamate, EC 3.4.11.23
   L-alanyl-L-glutamate + Water ⇌ L-alanine + L-glutamate  (cytoplasm)
   Genes: ERR2221389.contigs.RAST.CDS.3382 or ERR2221389.contigs.RAST.CDS.5844 or ERR2221389.contigs.RAST.CDS.627 or ERR2221389.contigs.RAST.CDS.4699 or ERR2221389.contigs.RAST.CDS.5100 or ERR2221389.contigs.RAST.CDS.1647 or ERR2221389.contigs.RAST.CDS.3001

4. Hydrolysis of L-alanylglycine, EC 3.4.11.23
   L-alanylglycine + Water ⇌ L-alanine + Glycine  (cytoplasm)
   Genes: ERR2221389.contigs.RAST.CDS.3382 or ERR2221389.contigs.RAST.CDS.5844 or ERR2221389.contigs.RAST.CDS.627 or ERR2221389.contigs.RAST.CDS.5100 or ERR2221389.contigs.RAST.CDS.4699 or ERR2221389.contigs.RAST.CDS.1647 or ERR2221389.contigs.RAST.CDS.3001

5. Hydrolysis of L-alanyl-L-histidine, EC 3.4.11.23
   L-alanyl-L-histidine + Water ⇌ L-alanine + L-histidine  (cytoplasm)
   Genes: ERR2221389.contigs.RAST.CDS.3382 or ERR2221389.contigs.RAST.CDS.5844 or ERR2221389.contigs.RAST.CDS.4699 or ERR2221389.contigs.RAST.CDS.5100 or ERR2221389.contigs.RAST.CDS.627 or ERR2221389.contigs.RAST.CDS.1647 or ERR2221389.contigs.RAST.CDS.3001

6. Hydrolysis of L-alanyl-L-leucine, EC 3.4.11.23
   L-alanyl-L-leucine + Water ⇌ L-alanine + L-leucine  (cytoplasm)
   Genes: ERR2221389.contigs.RAST.CDS.5844 or ERR2221389.contigs.RAST.CDS.3382 or ERR2221389.contigs.RAST.CDS.627 or ERR2221389.contigs.RAST.CDS.4699 or ERR2221389.contigs.RAST.CDS.5100 or ERR2221389.contigs.RAST.CDS.1647 or ERR2221389.contigs.RAST.CDS.3001

7. Hydrolysis of L-alanyl-L-threonine, EC 3.4.11.23
   L-alanyl-L-threonine + Water ⇌ L-alanine + L-threonine  (cytoplasm)
   Genes: ERR2221389.contigs.RAST.CDS.3382 or ERR2221389.contigs.RAST.CDS.5844 or ERR2221389.contigs.RAST.CDS.5100 or ERR2221389.contigs.RAST.CDS.4699 or ERR2221389.contigs.RAST.CDS.627 or ERR2221389.contigs.RAST.CDS.1647 or ERR2221389.contigs.RAST.CDS.3001

8. Hydrolysis of L-methionyl-L-alanine, EC 3.4.11.23
   Water + L-methionyl-L-alanine ⇌ L-alanine + L-methionine  (cytoplasm)
   Genes: ERR2221389.contigs.RAST.CDS.5844 or ERR2221389.contigs.RAST.CDS.3382 or ERR2221389.contigs.RAST.CDS.5100 or ERR2221389.contigs.RAST.CDS.4699 or ERR2221389.contigs.RAST.CDS.627 or ERR2221389.contigs.RAST.CDS.1647 or ERR2221389.contigs.RAST.CDS.3001

9. Hydrolysis of Glycyl-L-methionine, EC 3.4.11.23
   Glycyl-L-methionine + Water ⇌ Glycine + L-methionine  (cytoplasm)
   Genes: ERR2221389.contigs.RAST.CDS.3382 or ERR2221389.contigs.RAST.CDS.5844 or ERR2221389.contigs.RAST.CDS.627 or ERR2221389.contigs.RAST.CDS.5100 or ERR2221389.contigs.RAST.CDS.4699 or ERR2221389.contigs.RAST.CDS.1647 or ERR2221389.contigs.RAST.CDS.3001

10. Hydrolysis of Glycyl-L-asparagine, EC 3.4.11.23
   Glycyl-L-asparagine + Water ⇌ L-asparagine + Glycine  (cytoplasm)
   Genes: ERR2221389.contigs.RAST.CDS.5844 or ERR2221389.contigs.RAST.CDS.3382 or ERR2221389.contigs.RAST.CDS.627 or ERR2221389.contigs.RAST.CDS.5100 or ERR2221389.contigs.RAST.CDS.4699 or ERR2221389.contigs.RAST.CDS.1647 or ERR2221389.contigs.RAST.CDS.3001

11. Hydrolysis of Glycyl-L-aspartate, EC 3.4.11.23
   Glycyl-L-aspartate + Water ⇌ L-aspartate + Glycine  (cytoplasm)
   Genes: ERR2221389.contigs.RAST.CDS.5844 or ERR2221389.contigs.RAST.CDS.3382 or ERR2221389.contigs.RAST.CDS.4699 or ERR2221389.contigs.RAST.CDS.5100 or ERR2221389.contigs.RAST.CDS.627 or ERR2221389.contigs.RAST.CDS.1647 or ERR2221389.contigs.RAST.CDS.3001

12. Hydrolysis of Glycyl-L-glutamine, EC 3.4.11.23
   Glycyl-L-glutamine + Water ⇌ L-glutamine + Glycine  (cytoplasm)
   Genes: ERR2221389.contigs.RAST.CDS.5844 or ERR2221389.contigs.RAST.CDS.3382 or ERR2221389.contigs.RAST.CDS.4699 or ERR2221389.contigs.RAST.CDS.5100 or ERR2221389.contigs.RAST.CDS.627 or ERR2221389.contigs.RAST.CDS.1647 or ERR2221389.contigs.RAST.CDS.3001

13. Hydrolysis of Glycyl-L-glutamate, EC 3.4.11.23
   Glycyl-L-glutamate + Water ⇌ L-glutamate + Glycine  (cytoplasm)
   Genes: ERR2221389.contigs.RAST.CDS.3382 or ERR2221389.contigs.RAST.CDS.5844 or ERR2221389.contigs.RAST.CDS.4699 or ERR2221389.contigs.RAST.CDS.5100 or ERR2221389.contigs.RAST.CDS.627 or ERR2221389.contigs.RAST.CDS.1647 or ERR2221389.contigs.RAST.CDS.3001

14. Hydrolysis of Glycylleucine, EC 3.4.11.2
   Glycylleucine + Water ⇌ Glycine + L-leucine  (cytoplasm)
   Genes: ERR2221389.contigs.RAST.CDS.3382 or ERR2221389.contigs.RAST.CDS.5844 or ERR2221389.contigs.RAST.CDS.627 or ERR2221389.contigs.RAST.CDS.4699 or ERR2221389.contigs.RAST.CDS.5100 or ERR2221389.contigs.RAST.CDS.1647 or ERR2221389.contigs.RAST.CDS.3001

15. Hydrolysis of Glycylphenylalanine, EC 3.4.11.2
   Glycylphenylalanine + Water ⇌ Glycine + L-phenylalanine  (cytoplasm)
   Genes: ERR2221389.contigs.RAST.CDS.3382 or ERR2221389.contigs.RAST.CDS.5844 or ERR2221389.contigs.RAST.CDS.627 or ERR2221389.contigs.RAST.CDS.4699 or ERR2221389.contigs.RAST.CDS.5100 or ERR2221389.contigs.RAST.CDS.1647 or ERR2221389.contigs.RAST.CDS.3001

16. Hydrolysis of Prolylglycine, EC 3.4.13.18
   Glycylproline + Water ⇌ Glycine + L-proline  (cytoplasm)
   Genes: ERR2221389.contigs.RAST.CDS.3382 or ERR2221389.contigs.RAST.CDS.5844 or ERR2221389.contigs.RAST.CDS.4699 or ERR2221389.contigs.RAST.CDS.5100 or ERR2221389.contigs.RAST.CDS.627 or ERR2221389.contigs.RAST.CDS.1647 or ERR2221389.contigs.RAST.CDS.3001

17. Hydrolysis of Glycyl-L-tyrosine, EC 3.4.11.23
   Glycyl-L-tyrosine + Water ⇌ Glycine + L-tyrosine  (cytoplasm)
   Genes: ERR2221389.contigs.RAST.CDS.5844 or ERR2221389.contigs.RAST.CDS.3382 or ERR2221389.contigs.RAST.CDS.627 or ERR2221389.contigs.RAST.CDS.4699 or ERR2221389.contigs.RAST.CDS.5100 or ERR2221389.contigs.RAST.CDS.1647 or ERR2221389.contigs.RAST.CDS.3001

18. Gly-Cys aminopeptidase
   Gly-Cys + Water → L-cysteine + Glycine  (cytoplasm)
   Genes: ERR2221389.contigs.RAST.CDS.3382 or ERR2221389.contigs.RAST.CDS.5844 or ERR2221389.contigs.RAST.CDS.627 or ERR2221389.contigs.RAST.CDS.4699 or ERR2221389.contigs.RAST.CDS.5100 or ERR2221389.contigs.RAST.CDS.1647 or ERR2221389.contigs.RAST.CDS.3001